RNA processing > pre-mRNA splicing
Chenopodium quinoa, MapMan bin assignment (PLAZA 5.0)

Identifier: 16.2
Parent bin: RNA processing
Child terms with annotated genes: RNA processing > pre-mRNA splicing > U2-type-intron-specific major spliceosome (118); RNA processing > pre-mRNA splicing > U1/U2/U4/U5-associated Sm accessory ribonucleoprotein complex (25); RNA processing > pre-mRNA splicing > U6-associated LSm accessory ribonucleoprotein complex (15); RNA processing > pre-mRNA splicing > U12-type-intron-specific minor spliceosome (17); RNA processing > pre-mRNA splicing > spliceosome-associated non-snRNP MOS4-associated complex (MAC) (38); RNA processing > pre-mRNA splicing > spliceosome-associated non-snRNP factor activities (43); RNA processing > pre-mRNA splicing > spliceosome assembly and disassembly (27); RNA processing > pre-mRNA splicing > intron-lariat-RNA degrading (2)

RNA processing > pre-mRNA splicing > U2-type-intron-specific major spliceosome (118):
- AUR62001557
- AUR62002317
- AUR62002616
- AUR62002723
- AUR62002724
- AUR62003179
- AUR62003618
- AUR62005273
- AUR62005371
- AUR62006253
- AUR62007347
- AUR62009842
- AUR62010027
- AUR62011121
- AUR62012173
- AUR62012795
- AUR62012853
- AUR62013017
- AUR62014016
- AUR62014033
- AUR62014154
- AUR62014781
- AUR62015199
- AUR62015497
- AUR62017961
- AUR62019377
- AUR62020276
- AUR62020514
- AUR62021308
- AUR62022810
- AUR62023868
- AUR62024528
- AUR62024791
- AUR62025901
- AUR62025902
- AUR62026315
- AUR62026510
- AUR62026953
- AUR62027340
- AUR62028504
- AUR62028735
- AUR62029649
- AUR62030419
- AUR62030865
- AUR62031013
- AUR62031016
- AUR62032159
- AUR62032335
- AUR62032450
- AUR62034796
- AUR62037729
- AUR62038154
- AUR62040507
- AUR62042299
- AUR62042519
- AUR62043425
- AUR62043819
- LOC110682142 (branchpoint-bridging protein-like)
- LOC110682152 (thioredoxin-like protein YLS8)
- LOC110682799 (pre-mRNA-processing protein 40A-like)
- LOC110683483 (PHD finger-like domain-containing protein 5B)
- LOC110683563 (J domain-containing protein spf31-like)
- LOC110684201 (U2 small nuclear ribonucleoprotein B''-like)
- LOC110684303 (DEAD-box ATP-dependent RNA helicase 20-like)
- LOC110684667 (U2 small nuclear ribonucleoprotein B''-like)
- LOC110684710 (protein RDM16-like)
- LOC110686051 (splicing factor 3B subunit 1-like)
- LOC110686177 (U1 small nuclear ribonucleoprotein 70 kDa-like)
- LOC110686193 (splicing factor 3B subunit 4-like)
- LOC110686195 (splicing factor U2af large subunit A-like)
- LOC110688243 (PHD finger-like domain-containing protein 5B)
- LOC110689713 (pre-mRNA-processing factor 39-like)
- LOC110689800 (protein RDM16-like)
- LOC110689829 (U1 small nuclear ribonucleoprotein A-like)
- LOC110693597 (splicing factor U2af large subunit A-like)
- LOC110696495 (pre-mRNA-processing protein 40A-like)
- LOC110696665 (spliceosome-associated protein 130 A)
- LOC110698644 (pre-mRNA-processing-splicing factor 8A-like)
- LOC110699616 (splicing factor U2af small subunit B-like)
- LOC110700335 (DEAD-box ATP-dependent RNA helicase 20-like)
- LOC110701074 (putative RNA-binding protein Luc7-like 1)
- LOC110702042 (pre-mRNA-processing protein 40C-like)
- LOC110702093 (thioredoxin-like protein YLS8)
- LOC110702186 (110 kDa U5 small nuclear ribonucleoprotein component CLO-like)
- LOC110703231 (pre-mRNA-processing-splicing factor 8A-like)
- LOC110703462 (thioredoxin-like protein YLS8)
- LOC110703469 (branchpoint-bridging protein-like)
- LOC110706025 (spliceosome-associated protein 130 A-like)
- LOC110706868 (splicing factor 3B subunit 2-like)
- LOC110706886 (splicing factor U2af large subunit B-like)
- LOC110707361 (U4/U6 small nuclear ribonucleoprotein PRP4-like protein)
- LOC110708473 (U4/U6 small nuclear ribonucleoprotein Prp31 homolog)
- LOC110709400 (splicing factor U2af small subunit B-like)
- LOC110714472 (splicing factor 3B subunit 1-like)
- LOC110714647 (protein STABILIZED1-like)
- LOC110716340 (thioredoxin-like protein YLS8)
- LOC110717352 (luc7-like protein 3)
- LOC110720512 (splicing factor 3B subunit 6-like protein)
- LOC110721248 (spliceosome-associated protein 130 A-like)
- LOC110721402 (splicing factor 3B subunit 1-like)
- LOC110721529 (splicing factor 3B subunit 6-like protein)
- LOC110722555 (U1 small nuclear ribonucleoprotein 70 kDa-like)
- LOC110722733 (splicing factor 3B subunit 4-like)
- LOC110724814 (110 kDa U5 small nuclear ribonucleoprotein component CLO)
- LOC110725655 (NHP2-like protein 1)
- LOC110726080 (H/ACA ribonucleoprotein complex subunit 2-like protein)
- LOC110726858 (survival of motor neuron-related-splicing factor 30-like)
- LOC110727050 (U5 small nuclear ribonucleoprotein 40 kDa protein pseudogene)
- LOC110727914 (U1 small nuclear ribonucleoprotein A-like)
- LOC110728007 (pre-mRNA-processing factor 39-like)
- LOC110728796 (splicing factor SF3a60 homolog)
- LOC110729394 (splicing factor U2af small subunit B-like)
- LOC110731254 (U4/U6.U5 tri-snRNP-associated protein 2-like)
- LOC110736404 (putative RNA-binding protein Luc7-like 1)
- LOC110736773 (zinc finger matrin-type protein 2-like)
- LOC110737654 (splicing factor SF3a60 homolog)
- LOC110738107 (splicing factor U2af small subunit B-like)
- LOC110739992 (pre-mRNA-processing protein 40A-like)

RNA processing > pre-mRNA splicing > U1/U2/U4/U5-associated Sm accessory ribonucleoprotein complex (25):
AUR62022051, LOC110705471, LOC110724723, AUR62006200, AUR62039911, AUR62009175, LOC110734193, AUR62034564, AUR62011580, AUR62038785, AUR62008622, LOC110738340, LOC110711613, LOC110736414, AUR62017953, LOC110729099, AUR62036796, LOC110727909, LOC110714466, LOC110682061, AUR62037019, AUR62025572, AUR62023608, AUR62033149, AUR62011041

RNA processing > pre-mRNA splicing > U6-associated LSm accessory ribonucleoprotein complex (15):
- AUR62001450
- AUR62013577
- AUR62013820
- AUR62026713
- AUR62033113
- AUR62033984
- AUR62041552
- LOC110709741 (sm-like protein LSM8)
- LOC110717862 (sm-like protein LSM36B)
- LOC110727891 (sm-like protein LSM4)
- LOC110730156 (sm-like protein LSM7)
- LOC110732568 (sm-like protein LSM7)
- LOC110733045 (sm-like protein LSM2)
- LOC110734298 (sm-like protein LSM2)
- LOC110738693 (sm-like protein LSM36B)

RNA processing > pre-mRNA splicing > U12-type-intron-specific minor spliceosome (17):
AUR62000654, AUR62001832, AUR62002598, AUR62005299, AUR62013855, AUR62021311, AUR62022626, AUR62027554, AUR62030020, LOC110694184, LOC110698334, LOC110701222, LOC110703635, LOC110708941, LOC110711974, LOC110714161, LOC110728808

RNA processing > pre-mRNA splicing > spliceosome-associated non-snRNP MOS4-associated complex (MAC) (38):
AUR62007222, AUR62010035, AUR62010919, AUR62011209, AUR62014898, AUR62016172, AUR62021432, AUR62026830, AUR62029953, AUR62029954, AUR62031104, AUR62033071, AUR62034339, AUR62034479, LOC110683035, LOC110683813, LOC110686061, LOC110692886, LOC110694154, LOC110694284, LOC110697843, LOC110700695, LOC110701253, LOC110708606, LOC110709733,
LOC110710133, LOC110716425, LOC110722386, LOC110722659, LOC110725307, LOC110725553, LOC110727834, LOC110730241, LOC110731988, LOC110735063, LOC110736581, LOC110737993, LOC110739159

RNA processing > pre-mRNA splicing > spliceosome-associated non-snRNP factor activities (43):
AUR62027753, AUR62005213, LOC110729151, LOC110704808, LOC110714000, AUR62034430, LOC110689805, LOC110719601, LOC110701256, AUR62043533, LOC110727877, LOC110728266, AUR62035615, LOC110727872, LOC110729713, AUR62012095, AUR62016033, AUR62037712, LOC110731650, AUR62000010, AUR62039787, LOC110736843, AUR62013543, LOC110715301, AUR62035578,
AUR62005166, LOC110689177, LOC110734360, LOC110713930, LOC110736636, LOC110733121, LOC110739242, LOC110701303, LOC110691234, LOC110731714, AUR62004558, LOC110708419, AUR62014008, AUR62043802, AUR62019180, AUR62019343, AUR62020291, LOC110736582

RNA processing > pre-mRNA splicing > spliceosome assembly and disassembly (27):
AUR62008074, AUR62012474, AUR62024846, AUR62024847, AUR62024879, AUR62028651, AUR62029966, AUR62030033, AUR62031081, AUR62031600, AUR62031727, AUR62032372, AUR62032373, AUR62033048, AUR62042759, LOC110686106, LOC110693676, LOC110700686, LOC110704510, LOC110712583, LOC110713530, LOC110717630, LOC110718258, LOC110721772, LOC110726352,
LOC110729157, LOC110734249

RNA processing > pre-mRNA splicing > intron-lariat-RNA degrading (2):
LOC110688731, AUR62033828
